Organism: Mus musculus (translated from human by orthology)
Evidence: text mining, prediction, high-throughput screens or automatic expansion of pathway diagrams; not curated as such by hand

Text-mined or predicted regulation:
1. Transcription factors without a cited paper, each regulates transcription of [this gene product]: Ctcf [ENCODE-proximal, PAZAR, DoRothEA confidence D]; E2f4, Ets1, Tal1, Tfap2c [PAZAR, DoRothEA confidence D]; Rad21, Yy1 [ENCODE-proximal]

Target: Yars2
Identifier: Q8BYL4
Protein name: Tyrosine--tRNA ligase, mitochondrial